L-rhamnose metabolism in Asticcacaulis excentricus CB 48

Class: Carbohydrate metabolism. Proteins placed by automatic annotation (unreviewed entries).

Member: L-rhamnose mutarotase (EC 5.1.3.32). Genes: rhaM (Astex_2160, E8RLZ9)
  alpha-L-rhamnose = beta-L-rhamnose [RHEA:25584]
